Molybdopterin biosynthesis in Xenorhabdus nematophila ATCC 19061

Class: Cofactor biosynthesis. Proteins placed by automatic annotation (unreviewed entries).

Member: molybdopterin synthase (EC 2.8.1.12). Genes: moaE (XNC1_1451, D3VAS8)
  2 [molybdopterin-synthase sulfur-carrier protein]-C-terminal-Gly-aminoethanethioate + cyclic pyranopterin phosphate + H2O = molybdopterin + 2 [molybdopterin-synthase sulfur-carrier protein]-C-terminal Gly-Gly + 2 H(+) [RHEA:26333]
Member: molybdopterin adenylyltransferase (EC 2.7.7.75). Genes: mog (XNC1_0704, D3VJL9)
  molybdopterin + ATP + H(+) = adenylyl-molybdopterin + diphosphate [RHEA:31331]
Member: molybdopterin molybdotransferase (EC 2.10.1.1). Genes: moeA (XNC1_1486, D3VBB0)
  adenylyl-molybdopterin + molybdate = Mo-molybdopterin + AMP + H(+) [RHEA:35047]
Member: cyclic pyranopterin monophosphate synthase (EC 4.6.1.17). Genes: moaC (XNC1_1449, D3VAS6)
  (8S)-3',8-cyclo-7,8-dihydroguanosine 5'-triphosphate = cyclic pyranopterin phosphate + diphosphate [RHEA:49580]
Other members. Genes: moaD (XNC1_1450, D3VAS7)
